AMP biosynthesis via salvage pathway in Pseudomonas abyssi

Class: Purine metabolism. Proteins placed by automatic annotation (unreviewed entries).

Sub-pathway: AMP from ADP
Step 1 of 1: adenylate kinase (EC 2.7.4.3). Genes: adk (CNQ84_00905, A0A2A3MMC3)
  AMP + ATP = 2 ADP [RHEA:12973]

Sub-pathway: AMP from adenine
Step 1 of 1: adenine phosphoribosyltransferase (EC 2.4.2.7). Genes: apt (CNQ84_06705, A0A2A3MJE4)
  AMP + diphosphate = 5-phospho-alpha-D-ribose 1-diphosphate + adenine [RHEA:16609]

Not placed at a step:
Other members. Genes: apt (ASB58_09230, A0ACD6B3U0), adk (ASB58_11410, A0ACD6B4M1)
